RNA degradation - Lawsonia intracellularis N343
KEGG pathway lir03018
Organism: Lawsonia intracellularis N343 (Prokaryotes > Bacteria > Thermodesulfobacteriota > Lawsonia)
The steps and any description are KEGG's general ones. This genome's genes are matched to them by orthology.
Class: Genetic Information Processing > Folding, sorting and degradation

The correct processing, quality control and turnover of cellular RNA molecules are critical to many aspects in the expression of genetic information. In eukaryotes, two major pathways of mRNA decay exist and both pathways are initiated by poly(A) shortening of the mRNA. In the 5' to 3' pathway, this is followed by decapping which then permits the 5' to 3' exonucleolytic degradation of transcripts. In the 3' to 5' pathway, the exosome, a large multisubunit complex, plays a key role. The exosome exists in archaeal cells, too. In bacteria, endoribonuclease E, a key enzyme involved in RNA decay and processing, organizes a protein complex called degradosome. RNase E or R interacts with the phosphate-dependent exoribonuclease polynucleotide phosphorylase, DEAD-box helicases, and additional factors in the RNA-degrading complex.

Genes:
- LAW_00797: ribonuclease, Rne/Rng family [K08300; EC 3.1.26.12]
- eno (LAW_00090): phosphopyruvate hydratase [K01689; EC 4.2.1.11]
- pnp (LAW_01043): polyribonucleotide nucleotidyltransferase [K00962; EC 2.7.7.8]
- rnb (LAW_00613): ribonuclease R [K12573; EC 3.1.13.1]
- rho (LAW_00272): transcription termination factor Rho [K03628]
- LAW_00832: phosphodiesterase [K18682; EC 3.1.-.-]
- LAW_00579: metallo-beta-lactamase superfamily protein [K12574; EC 3.1.-.-]
- LAW_00051: diphosphate--fructose-6-phosphate 1-phosphotransferase [K00850; EC 2.7.1.11]
- dnaK (LAW_00942): molecular chaperone DnaK [K04043]
- groEL (LAW_00645): chaperonin GroEL [K04077; EC 5.6.1.7]
